Target: Ube2r2
Organism: Mus musculus (translated from human by orthology)
Evidence: text mining, prediction, high-throughput screens or automatic expansion of pathway diagrams; not curated as such by hand
Identifier: Q6ZWZ2
Protein name: Ubiquitin-conjugating enzyme E2 R2

Text-mined or predicted regulation:
Transcription factors without a cited paper, each regulates transcription of Ube2r2: Cebpa, Ctcf, E2f1, E2f4, Egr1, Esr1, Ets1, Foxa1, Gata2, Tfap2c, Tp53 [PAZAR, DoRothEA confidence D]; Hnf4a [HOCOMOCO, JASPAR, PAZAR, DoRothEA confidence C]; Mitf [ARACNe-GTEx, PAZAR, DoRothEA confidence D]; Stat1 [JASPAR, PAZAR, DoRothEA confidence C]